Organism: Homo sapiens

Components:
SEPHS1 (Zincore component SEPHS1, UniProt P49903)
SEPHS2 (Selenide, water dikinase 2, UniProt Q99611)
FAM86C1P (Putative protein FAM86C1P, UniProt Q9NVL1)

hu.MAP: huMAP3_03592.1
Evidence: machine learning method evidence used in automatic assertion (ECO:0008004)

Complex: Predicted complex FAM86C1P-SEPHS1-SEPHS2
Complex Portal accession: CPX-12319